Tyrosine metabolism - Leptotrichia sp. oral taxon 498
KEGG pathway leq00350
Organism: Leptotrichia sp. oral taxon 498 (Prokaryotes > Bacteria > Fusobacteriota > Leptotrichia)
Projected from a reference pathway through KEGG orthologs, so not all of it need apply to this organism.
Class: Metabolism > Amino acid metabolism

Reactions:
  L-Tyrosine <=> 3-(4-Hydroxyphenyl)pyruvate. L-Tyrosine + 2-Oxoglutarate <=> 3-(4-Hydroxyphenyl)pyruvate + L-Glutamate (R00734, EC 2.6.1.1, 2.6.1.9). Catalysed by aspartate aminotransferase: BCB68_08745; histidinol-phosphate aminotransferase: BCB68_09070, BCB68_09090.
  3,4-Dihydroxyphenylethyleneglycol <=> 3,4-Dihydroxymandelaldehyde. 3,4-Dihydroxyphenylethyleneglycol + NAD+ <=> 3,4-Dihydroxymandelaldehyde + NADH + H+ (R04880, EC 1.1.1.1). Catalysed by acetaldehyde dehydrogenase / alcohol dehydrogenase: BCB68_03385.
